Pathway: Galactose metabolism - Pseudodesulfovibrio nedwellii
KEGG pathway pnw00052
Organism: Pseudodesulfovibrio nedwellii (Prokaryotes > Bacteria > Thermodesulfobacteriota > Pseudodesulfovibrio)
Derived from the reference map by orthology, which does not show that the pathway is active here.
Class: Metabolism > Carbohydrate metabolism

Galactose degradation, Leloir pathway, galactose => alpha-D-glucose-1P (module M00632, complete in this genome):
1) D-Galactose <=> alpha-D-Galactose (R10619, EC 5.1.3.3). Catalysed by aldose 1-epimerase: galM (SYK_29250).
2) alpha-D-Galactose => alpha-D-Galactose 1-phosphate. ATP + alpha-D-Galactose <=> ADP + alpha-D-Galactose 1-phosphate (R01092, EC 2.7.1.6). Catalysed by galactokinase: galK (SYK_29230).
3) alpha-D-Galactose 1-phosphate + UDP-glucose <=> UDP-alpha-D-galactose + D-Glucose 1-phosphate. UDP-glucose + alpha-D-Galactose 1-phosphate <=> D-Glucose 1-phosphate + UDP-alpha-D-galactose (R00955, EC 2.7.7.12). Catalysed by UDPglucose--hexose-1-phosphate uridylyltransferase: SYK_29220.
4) UDP-alpha-D-galactose <=> UDP-glucose. UDP-glucose <=> UDP-alpha-D-galactose (R00291, EC 5.1.3.2). Catalysed by UDP-glucose 4-epimerase: SYK_21570.

Further reactions:
  D-Tagatose 6-phosphate <=> D-Tagatose 1,6-bisphosphate. D-Tagatose 6-phosphate + ATP <=> D-Tagatose 1,6-bisphosphate + ADP (R03236, EC 2.7.1.11). Catalysed by 6-phosphofructokinase 1: pfkA_1 (SYK_21150), pfkA_2 (SYK_23080).
  D-Tagatose 6-phosphate <=> D-Tagatose 1,6-bisphosphate. CTP + D-Tagatose 6-phosphate <=> CDP + D-Tagatose 1,6-bisphosphate (R03237, EC 2.7.1.11). Catalysed by 6-phosphofructokinase 1: pfkA_1, pfkA_2.
  D-Tagatose 6-phosphate <=> D-Tagatose 1,6-bisphosphate. UTP + D-Tagatose 6-phosphate <=> UDP + D-Tagatose 1,6-bisphosphate (R03238, EC 2.7.1.11). Catalysed by 6-phosphofructokinase 1: pfkA_1, pfkA_2.
  D-Tagatose 6-phosphate <=> D-Tagatose 1,6-bisphosphate. ITP + D-Tagatose 6-phosphate <=> IDP + D-Tagatose 1,6-bisphosphate (R03239, EC 2.7.1.11). Catalysed by 6-phosphofructokinase 1: pfkA_1, pfkA_2.
  alpha-D-Glucose <=> alpha-D-Glucose 6-phosphate. ATP + alpha-D-Glucose <=> ADP + alpha-D-Glucose 6-phosphate (R01786, EC 2.7.1.2). Catalysed by glucokinase: SYK_07700.
  D-Glucose 1-phosphate <=> UDP-glucose. UTP + D-Glucose 1-phosphate <=> Diphosphate + UDP-glucose (R00289, EC 2.7.7.9). Catalysed by UTP--glucose-1-phosphate uridylyltransferase: galU (SYK_10460).
  D-Glucose 1-phosphate <=> alpha-D-Glucose 6-phosphate (R00959, EC 5.4.2.2). Catalysed by phosphomannomutase / phosphoglucomutase: SYK_12150.

Modules complete in this genome:
  Galactose degradation, Leloir pathway, galactose => alpha-D-glucose-1P (M00632)
  UDP-Gal biosynthesis, Gal => UDP-Gal (M00554)
  UDP-Galf biosynthesis, UDP-Glc => UDP-Galf (M01004)
